Organism: Eudyptes filholi. Proteins placed by automatic annotation (unreviewed entries).

Sub-pathway: (S)-allantoin from urate
Step 1 of 3: factor independent urate hydroxylase (EC 1.7.3.3). Genes: UOX (FQV13_0008276, A0A8K0BQJ5)
  urate + O2 + H2O = 5-hydroxyisourate + H2O2 [RHEA:21368]

Pathway: urate degradation (purine metabolism) in Eudyptes filholi.
